Polypeptide chain elongation in Caldibacillus debilis GB1

Class: Protein biosynthesis. Proteins placed by automatic annotation (unreviewed entries).

Other members. Genes: efp (Cdeb_00747, A0A420VEP1)
